Membrane Metabolism in Mycobacterium lacus DSM 44577
Subsystem of EMBL GEMs Mycobacterium lacus DSM 44577, a genome-scale metabolic model of Mycobacterium lacus DSM 44577. It holds 20 reactions and 9 genes.
The model file names no subsystems; reactions are grouped by the subsystem or pathway that their identifiers have in BiGG, VMH, KEGG or MetaCyc, so a group may be only a fragment of its pathway.

1. FASm220
   3 H+ + (S)-Methylmalonyl-CoA + 2 Nicotinamide adenine dinucleotide phosphate - reduced + Arachidic acid → CO2 + Coenzyme A + H2O + 2 Nicotinamide adenine dinucleotide phosphate + Methyl behenic acid  (cytosol)
   Genes: WP_085157743.1

2. FASm240
   3 H+ + (S)-Methylmalonyl-CoA + 2 Nicotinamide adenine dinucleotide phosphate - reduced + Methyl behenic acid → CO2 + Coenzyme A + H2O + 2 Nicotinamide adenine dinucleotide phosphate + Dimethyl lignoceric acid  (cytosol)
   Genes: WP_085157743.1

3. FASm260
   3 H+ + (S)-Methylmalonyl-CoA + 2 Nicotinamide adenine dinucleotide phosphate - reduced + Dimethyl lignoceric acid → CO2 + Coenzyme A + H2O + 2 Nicotinamide adenine dinucleotide phosphate + Tri-methyl hexacosanoate  (cytosol)
   Genes: WP_085157743.1

4. FASm280
   3 H+ + (S)-Methylmalonyl-CoA + 2 Nicotinamide adenine dinucleotide phosphate - reduced + Tri-methyl hexacosanoate → CO2 + Coenzyme A + H2O + 2 Nicotinamide adenine dinucleotide phosphate + Tetra-methyl octacosanoate  (cytosol)
   Genes: WP_085157743.1

5. PDIMAS
   2 H+ + 2 Tetra-methyl octacosanoate + Phthiocerol A → 2 H2O + Phthiocerol dimycocerosate A (Mtb)  (cytosol)
   Genes: WP_085157779.1

6. PPDIMAS
   2 H+ + 2 Tetra-methyl octacosanoate + Phenolphtiocerol → 2 H2O + Phenol phthiocerol dimycocerosate (Mtb)  (cytosol)
   Genes: WP_085157779.1

7. GGLUCT2
   5 L Glutamyl L alanine → L-Alanine + 5-Oxoproline  (cytosol)

8. AACPS11
   4-Hydroxybenzoate + Acyl carrier protein + ATP → AMP + Diphosphate + 4-hydroxybenzoyl ACP  (cytosol)

9. FASPHDCA
   24 H+ + 8 Malonyl-[acyl-carrier protein] + 16 Nicotinamide adenine dinucleotide phosphate - reduced + 4-hydroxybenzoyl ACP → 8 Acyl carrier protein + 8 CO2 + 8 H2O + 16 Nicotinamide adenine dinucleotide phosphate + Phenol palmitic acid ACP  (cytosol)

10. ARACHTA
   Acyl carrier protein + Arachidyl coenzyme A ⇌ Coenzyme A + Eicosanoyl-ACP (n-C20:0)  (cytosol)

11. PREPTHS
   14 H+ + 2 Malonyl-CoA + 2 (S)-Methylmalonyl-CoA + 10 Nicotinamide adenine dinucleotide phosphate - reduced + Eicosanoyl-ACP (n-C20:0) → 2 CO2 + 4 Coenzyme A + 5 H2O + 10 Nicotinamide adenine dinucleotide phosphate + Phthiocerol precursor bound ACP  (cytosol)
   Genes: WP_085157756.1 and WP_085157758.1 and WP_085158096.1 and WP_085161665.1 and WP_085161666.1

12. PREPHACPH
   H2O + Phthiocerol precursor bound ACP → Acyl carrier protein + H+ + Phthiocerol precursor  (cytosol)
   Genes: WP_085161663.1

13. PREPTTA
   Acyl carrier protein + Phthiocerol precursor bound coenzyme A ⇌ Coenzyme A + Phthiocerol precursor bound ACP  (cytosol)

14. FACOALPREPH
   ATP + Coenzyme A + Phthiocerol precursor → AMP + Diphosphate + Phthiocerol precursor bound coenzyme A  (cytosol)
   Genes: WP_085161664.1

15. PHTHDLS
   H+ + Phthiocerol precursor → CO2 + Phthiodolone  (cytosol)

16. PHTHS
   S-Adenosyl-L-methionine + Nicotinamide adenine dinucleotide phosphate - reduced + Phthiodolone → S-Adenosyl-L-homocysteine + Nicotinamide adenine dinucleotide phosphate + Phthiocerol A  (cytosol)

17. PREPTHS2
   14 H+ + 2 Malonyl-CoA + 2 (S)-Methylmalonyl-CoA + 10 Nicotinamide adenine dinucleotide phosphate - reduced + Phenol palmitic acid ACP → 2 CO2 + 4 Coenzyme A + 5 H2O + 10 Nicotinamide adenine dinucleotide phosphate + Phenolic phthiocerol precursor bound ACP  (cytosol)
   Genes: WP_085157756.1 and WP_085157758.1 and WP_085158096.1 and WP_085161665.1 and WP_085161666.1

18. PREPPACPH
   H2O + Phenolic phthiocerol precursor bound ACP → Acyl carrier protein + H+ + Phenolic phthiocerol precursor  (cytosol)
   Genes: WP_085161663.1

19. PHTHDLS2
   H+ + Phenolic phthiocerol precursor → CO2 + Phenolic phthiodiolone  (cytosol)

20. PHTHS2
   S-Adenosyl-L-methionine + Nicotinamide adenine dinucleotide phosphate - reduced + Phenolic phthiodiolone → S-Adenosyl-L-homocysteine + Nicotinamide adenine dinucleotide phosphate + Phenolphtiocerol  (cytosol)

Genes: WP_085161664.1, WP_085157743.1, WP_085157779.1, WP_085161663.1, WP_085157756.1, WP_085157758.1, WP_085158096.1, WP_085161665.1, WP_085161666.1